Guanine degradation in Umbelopsis vinacea

Class: Purine metabolism. Proteins placed by automatic annotation (unreviewed entries).

Sub-pathway: xanthine from guanine
Step 1 of 1: guanine deaminase (EC 3.5.4.3). Genes: INT44_002785 (A0A8H7UHZ1)
  guanine + H2O + H(+) = xanthine + NH4(+) [RHEA:14665]
